Clusters of the STRING functional association network
Organism: Roseburia intestinalis

Alpha-L-arabinofuranosidase C-terminus, and Glycoside hydrolase, family 2, active site: CUM86946.1, uidA, CUN14459.1, abfA_1, abfA_2
Mixed, incl. Pectin lyase fold, and Xylan 1,4-beta-xylosidase activity: rhgT, xynB_2, xynB_3, CUM92555.1, pehA, CUM92594.1, CUM92613.1, yteR, pemA, afr
Pectin lyase fold, and Glycosyl Hydrolase Family 88: rhgT, xynB_2, pehA, yteR, pemA
Mixed, incl. Pentose and glucuronate interconversions, and pfkB family carbohydrate kinase: ugl, CUM92184.1, kduI, uxaC, uxaB, garD, gno, iolC_1, iolC_2, uxuA_1, por_1, CUN22554.1, yiaJ, eda, hit_2, uxuA_2, por_2
Uronic acid metabolic process, and Hexitol metabolic process: uxaC, uxaB, garD, iolC_1, iolC_2, uxuA_1, por_1, eda, uxuA_2, por_2
Uronic acid metabolic process, and Hexitol metabolic process: uxaC, uxaB, garD, uxuA_1, por_1
Mixed, incl. Galactose metabolism, and Beta-galactosidase complex: galE, CUM77076.1, agaA_1, CUM82905.1, lacZ_1, CUM82942.1, melB, rafA_1, CUM82992.1, mro, lacZ_2, CUM86746.1, lacZ_3, bga, lacZ_4, bgaP, CUM90939.1, CUN17060.1, CUN17078.1, CUN17092.1, mngB_2, CUN17120.1, bglX_1, exo, galT, galK, lacZ_5, bgaB, csxA, rafA_3, CUN30832.1, galM, lacM, lacL
Galactose metabolism, and Vacuole: galE, CUM77076.1, agaA_1, CUM82905.1, lacZ_1, CUM82942.1, melB, rafA_1, CUM82992.1, mro, lacZ_2, CUM86746.1, lacZ_3, bga, lacZ_4, bgaP, CUM90939.1, galT, galK, lacZ_5, bgaB, rafA_3, CUN30832.1, galM, lacM, lacL
Galactose metabolism: galE, CUM77076.1, agaA_1, rafA_1, mro, lacZ_2, CUM86746.1, lacZ_3, bga, lacZ_4, bgaP, CUM90939.1, galT, galK, lacZ_5, bgaB, rafA_3, CUN30832.1, galM, lacM, lacL
Sphingolipid metabolism, and Beta-galactosidase: agaA_1, rafA_1, mro, lacZ_2, lacZ_3, bga, lacZ_4, bgaP, lacZ_5, bgaB, rafA_3, galM, lacM, lacL
Other glycan degradation: lacZ_2, lacZ_3, bga, lacZ_4, lacZ_5
Mixed, incl. Enzyme binding, and DUS-like, FMN-binding domain: CUN21927.1, CUN21935.1, greA_2, CUN21965.1, dus_1
Sphingolipid metabolism: agaA_1, rafA_1, rafA_3, lacM, lacL
Mixed, incl. Tetracyclin repressor-like, C-terminal domain superfamily, and Glycoside hydrolase, family 2, conserved site: CUM82905.1, lacZ_1, CUM82942.1, melB, CUM82992.1
Mixed, incl. Mannosidase activity, and Hexosaminidase activity: CUN17060.1, CUN17078.1, CUN17092.1, mngB_2, CUN17120.1, bglX_1, exo
Mixed, incl. Import into cell, and LacI-type HTH domain: purR_1, ptsI_1, ptsH_1, fruA, lacC, lacR, ccpA_2, ccpA_3, pepF1, CUM92861.1, hprK, crh, purR_2, CUN01936.1, CUN04800.1, CUN04818.1, dacA, CUN04853.1, glmM, ptsH_2, CUN04922.1, CUN10113.1, ykfC, alsB, galS, ptsH_3, araR_2, ccpA_5, ptsG, bglF, licT, ptsH_4, ptsI_2, cytR_1, ccpA_6, nagA, nagB, sinR_2, ccpA_7, araR_3, purR_3, glmS, cytR_2
LacI-type HTH domain, and Phosphotransferase system (PTS): purR_1, ptsI_1, ptsH_1, fruA, lacC, lacR, ccpA_2, ccpA_3, hprK, crh, purR_2, CUN01936.1, alsB, galS, ptsH_3, araR_2, ccpA_5, ptsG, bglF, licT, ptsH_4, ptsI_2, cytR_1, ccpA_6, ccpA_7, araR_3, purR_3, cytR_2
Phosphotransferase system (PTS), and DeoR-type HTH domain: ptsI_1, ptsH_1, fruA, lacC, lacR, crh, CUN01936.1, ptsG, bglF, licT, ptsH_4, ptsI_2
Phosphotransferase system (PTS): ptsI_1, ptsH_1, fruA, lacC, lacR
LacI-type HTH domain: purR_1, ccpA_2, ccpA_3, purR_2, alsB, galS, araR_2, ccpA_5, cytR_1, ccpA_6, purR_3, cytR_2
LacI-type HTH domain: purR_1, ccpA_3, galS, cytR_1, purR_3
Mixed, incl. Methyltransferase domain, and Glucose inhibited division protein A: rex, rsmG, mnmG, mnmE_2, rnpA
Mixed, incl. N-acetylglucosamine metabolic process, and SIS domain: CUN04800.1, CUN04818.1, dacA, CUN04853.1, glmM, ptsH_2, CUN04922.1, nagA, nagB, sinR_2, glmS
Mixed, incl. Positive regulation of catalytic activity, and Glucosyl transferase II: CUN04800.1, CUN04818.1, dacA, CUN04853.1, ptsH_2, CUN04922.1
N-acetylglucosamine metabolic process, and SIS domain: glmM, nagA, nagB, sinR_2, glmS
Mixed, incl. Periplasmic binding protein, and ABC transporter, permease: mcpB_1, mglB_1, CUM71384.1, ytfQ_1, araG, ytfT, yjfF, ytfQ_2, CUM79601.1, CUM79617.1, CUM98900.1, CUM98939.1, CUM98958.1, ohrR_1, rhaD, rhaA, rhaB, mcp2_1, CUM99082.1, nag3, CUM99120.1, CUM99136.1, CUM99155.1, rbsA, mglC, mglA_2, mglB_2, mglB_3
Mixed, incl. Periplasmic binding protein, and ABC transporter, permease: mcpB_1, mglB_1, CUM71384.1, ytfQ_1, araG, ytfT, yjfF, ytfQ_2, CUM79601.1, CUM79617.1, CUM99120.1, CUM99155.1, rbsA, mglC, mglA_2, mglB_2, mglB_3
ABC transporter, permease, and Periplasmic binding protein: ytfQ_1, araG, ytfT, yjfF, ytfQ_2, CUM99120.1, CUM99155.1, rbsA, mglC, mglA_2, mglB_2, mglB_3
Periplasmic binding proteins and sugar binding domain of LacI family, and ABC transporter, permease: ytfQ_1, araG, ytfT, yjfF, ytfQ_2
Mixed, incl. Rhamnose metabolism, and GtrA-like protein: CUM98900.1, CUM98939.1, CUM98958.1, ohrR_1, rhaD, rhaA, rhaB, mcp2_1, CUM99082.1, nag3, CUM99136.1
Rhamnose metabolism, and Alpha-L-rhamnosidase, six-hairpin glycosidase domain: rhaD, rhaA, rhaB, mcp2_1, CUM99082.1, nag3
Starch and sucrose metabolism, and Glycoside hydrolase family 31: malL_1, lytB, CUM75077.1, CUM75136.1, glgA_1, yicI_1, bglB_1, bglB_2, CUM82544.1, psf-1, greA_1, CUM82635.1, CUM82649.1, malQ_1, glgB, malP_1, bglB_3, yvdM_1, bglB_4, CUM99848.1, malP_2, CUN01532.1, glgA_2, yicI_2, glgC_1, glgC_2, tvaI, nplT, sacC, iolC_3, bglB_5, bglB_6, CUN18606.1, glgX_1, yicI_3, CUN23064.1, CUN23107.1, malQ_2, bglX_2, glgX_2, yicI_4, bglX_3, yvdM_2, kojP, malL_3, pulA, bglX_4, apu, bglA
Glycosyl hydrolase, family 13, catalytic domain, and Glycogen biosynthetic process: malL_1, glgA_1, malQ_1, glgB, malP_1, yvdM_1, malP_2, CUN01532.1, glgA_2, glgC_1, glgC_2, tvaI, nplT, glgX_1, CUN23107.1, malQ_2, glgX_2, yvdM_2, kojP, malL_3, pulA, apu
Starch and sucrose metabolism: glgA_1, malQ_1, glgB, malP_1, malP_2, CUN01532.1, glgA_2, glgC_1, glgC_2, nplT, glgX_1, CUN23107.1, malQ_2, glgX_2, pulA
Glycosyl hydrolase, family 13, catalytic domain, and 4-alpha-glucanotransferase: malQ_1, malP_1, malP_2, CUN01532.1, nplT, glgX_1, CUN23107.1, malQ_2, glgX_2, pulA
4-alpha-glucanotransferase, and Carbohydrate phosphorylase: malQ_1, malP_1, malP_2, CUN01532.1, malQ_2
Mixed, incl. Isoprene biosynthesis, and Phosphotransferase activity, phosphate group as acceptor: CUM73665.1, CUM73681.1, CUM73698.1, CUM73710.1, pyrH, frr, uppS, cdsA, dxr, rasP, ispG, CUM74597.1, murR, CUM74633.1, cmk, ispH, rpsA_1, ispF, ispE, dxs_1, ispD
Glycogen biosynthetic process: glgA_1, glgB, glgA_2, glgC_1, glgC_2
Isoprene biosynthesis, and SIS domain: dxr, ispG, CUM74597.1, murR, CUM74633.1, cmk, ispH, rpsA_1, ispF, ispE, dxs_1, ispD
4-hydroxy-3-methylbut-2-en-1-yl diphosphate reductase activity, and SIS domain: murR, CUM74633.1, cmk, ispH, rpsA_1
